Exchange and demand reactions in Bacillus caseinilyticus SP
Subsystem of EMBL GEMs Bacillus caseinilyticus SP, a genome-scale metabolic model of Bacillus caseinilyticus SP. It holds 195 reactions.

Boundary reactions, extracellular space, both ways: D-Glucose; H2O; H+; Bicarbonate; 2 Hydroxymethyl phenol; 2-Phosphoglycolate; 3,4-Dihydroxybenzoate; L-Leucine; 3'-AMP; 3'-cmp; 3'-GMP; 3-Methylbutanoic acid; L-alanine-D-glutamate-meso-2,6-diaminoheptanedioate; 3'-UMP; 4-Hydroxy-benzyl alcohol; 4-Hydroxybenzoate; L-Alanine; 4-Hydroxy-L-threonine; Chloride; 5-Methylthio-D-ribose; L-Arabinose; L Arabinitol; Acetaldehyde; Acetate; Choline; Phosphate; R Acetoin; Ammonium; 2-Oxoglutarate; L-Malate; D-Alanyl-D-alanine; L-Asparagine; D-Alanine; Glycine; L-Serine; L-Threonine; L-Arginine; Cys-Gly; Maltose; Maltotriose; Starch n=1200 repeat units (300 repeat units amylose, 900 repeat units amylopectin, corresponds to potatoe starch); Amylose (n=300 repeat units, alpha-1,4-glc); N-Acetyl-D-glucosamine(anhydrous)N-Acetylmuramic acid; D Arabinose; Fe3+; Arbutin; L-Lysine; Ornithine; L-Aspartate; Arsenite; Arsenate; Potassium; L-Proline; Cellobiose; Methanol; Alpha Methyl D glucoside; Beta Methylglucoside; Butyrate (n-C4:0); Calcium; 1,5-Diaminopentane; Choline sulfate; Citrate; Magnesium; Mn2+; Co2+; Zinc; Succinate; Formate; Oxalate; CO2; Cu2+; Cu+; O2; L-Glutamate; Cytidine; Deoxycytidine; 2-Dehydro-3-deoxy-D-gluconate; D-Lactate; Deoxyribose; D-Serine; D-Galacturonate; Ethanolamine; Ethanol; H2; Fe2+; Enterochelin; Fe-enterobactin; D-Fructose; Fumarate; Galactomannan(n=4 repeat units mannose, alpha-1,4 man); Galactomannan (n=600 repeat units mannose, alpha-1,4 man); Galactomannan(n=6 repeat units mannose, alpha-1,4 man); Galactitol; D-Glucosamine; Reduced glutathione; D-Gluconate; D Gluconate; D-Glucuronate; Beta-1,3/1,4-glucan (Barley, n=6, Glc beta1->3,4 Glc); Beta-1,3/1,4-glucan (Barley, n=4, Glc beta1->3,4 Glc); Glycerol 3-phosphate; Glycine betaine; Glycolate; Glycogen (n=1500 repeat units) (glc alpha 1,4/6 glc); Glycerol; Oxidized glutathione; Hydrogen peroxide; Guanine; Hydrogen sulfide; Protoheme; L-Histidine; 4-Hydroxyphenylacetate; Hydroquinone; Hypoxanthine; Hexanoate (n-C6:0); Taurine; Indole 3 acetaldehyde; L-Isoleucine; Indole; Myo-Inositol; Alpha L Arabinan; Lactose; L-Lactate; Laminaribiose; Laminarin (n=30 repeat units, beta -1,3 glc); Maltoheptaose; D-Mannose; Mannotetraose; Two linked disacharide pentapeptide murein units (uncrosslinked, middle of chain); Two disacharide linked murein units, pentapeptide crosslinked tetrapeptide (A2pm->D-ala) (middle of chain); Two disacharide linked murein units, pentapeptide corsslinked tripeptide (A2pm->A2pm) (middle of chain); Three linked disacharide pentapeptide murein units (uncrosslinked, middle of chain); Three disacharide linked murein units (pentapeptide crosslinked tetrapeptide (A2pm->D-ala) tetrapeptide corsslinked tetrapeptide (A2pm->D-ala)) (middle of chain); Two disacharide linked murein units, tetrapeptide corsslinked tetrapeptide (A2pm->D-ala) (middle of chain); Three disacharide linked murein units (tetrapeptide crosslinked tetrapeptide (A2pm->D-ala) & tetrapeptide corsslinked tetrapeptide (A2pm->D-ala)) (middle of chain); Two linked disacharide pentapeptide and tetrapeptide murein units (uncrosslinked, middle of chain); Two linked disacharide tetrapeptide murein units (uncrosslinked, middle of chain); Two linked disacharide tetrapeptide and tripeptide murein units (uncrosslinked, middle of chain); Two linked disacharide pentapeptide and tripeptide murein units (uncrosslinked, middle of chain); Melibiose; L-Methionine; L Methionine S oxide; L methionine R oxide; D-Mannitol; Molybdate; Undecaprenyl-diphospho-N-acetylmuramoyl-(N-acetylglucosamine)-L-ala-D-glu-meso-2,6-diaminopimeloyl-D-ala-D-ala; Undecaprenyl diphosphate; Methanesulfonate; Nitrogen; Nitrite.

Boundary reactions, extracellular space, both ways: Nitrate; Nitric oxide; Uridine; Undecaprenyl diphosphate galactose-rhamnose-mannose-abequose-acetyl; Phenylacetic acid; (R)-Pantothenate; Propionate (n-C3:0); Putrescine; Pullulan (n=1200 repeat units, alpha-1,4 and alph-1,6 bounds); Pyruvate; Sulfate; L-Valine; Raffinose; Ribitol; Spermidine; Urea; D-Ribose; L-Rhamnose; Salmochelin-S4-Fe-III; Salmochelin-S4; Salicin; D-Sorbitol; Sulfite; Sulfur; Sucrose; Thymidine; Toluene; Trehalose; Thiosulfate; Tetradecenoate (n-C14:1); Undecaprenyl phosphate; Uracil; Xylan (12 backbone units, 3 glcur side chain); Xylan (4 backbone units, 1 glcur side chain); Xylan (8 backbone units, 2 glcur side chain); Xylotriose; D-Xylose; Xylobiose; L-Xylulose.

Boundary reactions, cytosol, leaves the system: P-Cresol; 5'-deoxyribose; Bis-molybdopterin guanine dinucleotide; 4-hydroxy-5-methyl-3(2H)-furanone; Lipoate (protein bound); Siroheme.